PpGpp biosynthesis in [Clostridium] ultunense Esp

Class: Purine metabolism. Proteins placed by automatic annotation (unreviewed entries).

Sub-pathway: ppGpp from GTP
Step 1 of 2: GTP diphosphokinase (EC 2.7.6.5). Genes: rsh (CUESP1_1537, M1Z6C2)
  GTP + ATP = guanosine 3'-diphosphate 5'-triphosphate + AMP [RHEA:22088]

Not placed at a step:
Other members. Genes: CUESP1_0931 (M1ZHN7)
